Alanine and Aspartate Metabolism in Methylophaga aminisulfidivorans MP
Subsystem of EMBL GEMs Methylophaga aminisulfidivorans MP, a genome-scale metabolic model of Methylophaga aminisulfidivorans MP. It holds 5 reactions and 6 genes.
The model file names no subsystems; reactions are grouped by the subsystem or pathway that their identifiers have in BiGG, VMH, KEGG or MetaCyc, so a group may be only a fragment of its pathway.

1. Alanine racemase (ALAR), EC 5.1.1.1
   L-Alanine ⇌ D-Alanine  (cytosol)
   Genes: WP_007146022.1

2. L-alanine transaminase (ALATA_L), EC 2.6.1.2
   2-Oxoglutarate + L-Alanine ⇌ L-Glutamate + Pyruvate  (cytosol)
   Genes: WP_007145365.1 or alaC

3. Aspartate transaminase (ASPTA), EC 2.6.1.1
   2-Oxoglutarate + L-Aspartate ⇌ L-Glutamate + Oxaloacetate  (cytosol)
   Genes: WP_007145365.1 or QQL60_RS02560

4. Asparagine synthase (glutamine-hydrolysing) (ASNS1), EC 6.3.5.4
   L-Aspartate + ATP + L-Glutamine + H2O → AMP + L-Asparagine + L-Glutamate + H+ + Diphosphate  (cytosol)
   Genes: WP_007146753.1

5. L-aspartate oxidase (ASPO1), EC 1.4.3.2
   L-Aspartate + H2O + O2 → Hydrogen peroxide + Ammonium + Oxaloacetate  (cytosol)
   Genes: nadB